Pathway: Glycine, serine and threonine metabolism - Marinobacter salinisoli
KEGG pathway msan00260
Organism: Marinobacter salinisoli (Prokaryotes > Bacteria > other Gammaproteobacteria > Marinobacter)
Genes are placed on KEGG's reference pathway by orthology. The organism may not use every step.
Class: Metabolism > Amino acid metabolism

[Threonine biosynthesis, aspartate => homoserine => threonine (module M00018, complete in this genome)]
Step 1: L-Aspartate => 4-Phospho-L-aspartate. ATP + L-Aspartate <=> ADP + 4-Phospho-L-aspartate (R00480, EC 2.7.2.4). Catalysed by aspartate kinase: LPB19_04565, LPB19_13575.
Step 2: 4-Phospho-L-aspartate => L-Aspartate 4-semialdehyde. L-Aspartate 4-semialdehyde + Orthophosphate + NADP+ <=> 4-Phospho-L-aspartate + NADPH + H+ (R02291, EC 1.2.1.11). Catalysed by aspartate-semialdehyde dehydrogenase: asd (LPB19_11120).
Step 3: L-Aspartate 4-semialdehyde <=> L-Homoserine. L-Homoserine + NAD+ <=> L-Aspartate 4-semialdehyde + NADH + H+ (R01773, EC 1.1.1.3). Catalysed by homoserine dehydrogenase: LPB19_07910. Alternatively: L-Homoserine + NADP+ <=> L-Aspartate 4-semialdehyde + NADPH + H+ (R01775, EC 1.1.1.3). Catalysed by homoserine dehydrogenase: LPB19_07910.
Step 4: L-Homoserine => O-Phospho-L-homoserine. ATP + L-Homoserine <=> ADP + O-Phospho-L-homoserine (R01771, EC 2.7.1.39). Catalysed by phosphoserine / homoserine phosphotransferase: thrH (LPB19_11015).
Step 5: O-Phospho-L-homoserine => L-Threonine. O-Phospho-L-homoserine + H2O <=> L-Threonine + Orthophosphate (R01466, EC 4.2.3.1). Catalysed by threonine synthase: LPB19_07915.

[Ectoine biosynthesis, aspartate => ectoine (module M00033, complete in this genome)]
Step 1: L-Aspartate => 4-Phospho-L-aspartate. Reaction R00480 (LPB19_04565, LPB19_13575), as in step 1 of module M00018.
Step 2: 4-Phospho-L-aspartate => L-Aspartate 4-semialdehyde. Reaction R02291 (asd), as in step 2 of module M00018.
Step 3: L-Aspartate 4-semialdehyde => L-2,4-Diaminobutanoate. L-Glutamate + L-Aspartate 4-semialdehyde <=> 2-Oxoglutarate + L-2,4-Diaminobutanoate (R06977, EC 2.6.1.76). Catalysed by diaminobutyrate-2-oxoglutarate transaminase: ectB (LPB19_04560).
Step 4: L-2,4-Diaminobutanoate => N(gamma)-Acetyldiaminobutyrate. L-2,4-Diaminobutanoate + Acetyl-CoA <=> N(gamma)-Acetyldiaminobutyrate + CoA (R06978, EC 2.3.1.178). Catalysed by L-2,4-diaminobutyric acid acetyltransferase: ectA (LPB19_04555).
Step 5: N(gamma)-Acetyldiaminobutyrate => Ectoine. N(gamma)-Acetyldiaminobutyrate <=> H2O + Ectoine (R06979, EC 4.2.1.108). Catalysed by L-ectoine synthase: LPB19_04225.

[Serine biosynthesis, glycerate-3P => serine (module M00020, complete in this genome)]
Step 1: 3-Phospho-D-glycerate <=> 3-Phosphonooxypyruvate. 3-Phospho-D-glycerate + NAD+ <=> 3-Phosphonooxypyruvate + NADH + H+ (R01513, EC 1.1.1.95). Catalysed by D-3-phosphoglycerate dehydrogenase / 2-oxoglutarate reductase: serA (LPB19_15845).
Step 2: 3-Phosphonooxypyruvate <=> O-Phospho-L-serine. O-Phospho-L-serine + 2-Oxoglutarate <=> 3-Phosphonooxypyruvate + L-Glutamate (R04173, EC 2.6.1.52). Catalysed by phosphoserine aminotransferase: serC (LPB19_13360).
Step 3: O-Phospho-L-serine => L-Serine. O-Phospho-L-serine + H2O <=> L-Serine + Orthophosphate (R00582, EC 3.1.3.3). Catalysed by phosphoserine phosphatase: serB (LPB19_15685); phosphoserine / homoserine phosphotransferase: thrH.

[Betaine biosynthesis, choline => betaine (module M00555, complete in this genome)]
Step 1: Choline => Betaine aldehyde. Choline + Acceptor <=> Betaine aldehyde + Reduced acceptor (R01025, EC 1.1.99.1). Catalysed by choline dehydrogenase: betA (LPB19_03405).
Step 2: Betaine aldehyde => Betaine. Betaine aldehyde + NAD+ + H2O <=> Betaine + NADH + 2 H+ (R02565, EC 1.2.1.8). Catalysed by betaine-aldehyde dehydrogenase: betB (LPB19_03410). Alternatively: Betaine aldehyde + NADP+ + H2O <=> Betaine + NADPH + 2 H+ (R02566, EC 1.2.1.8). Catalysed by betaine-aldehyde dehydrogenase: betB.

[Further reactions]
- Glycine <=> L-Serine. 5,10-Methylenetetrahydrofolate + Glycine + H2O <=> Tetrahydrofolate + L-Serine (R00945, EC 2.1.2.1). Catalysed by glycine hydroxymethyltransferase: LPB19_06845.
- L-Serine => Pyruvate. L-Serine <=> Pyruvate + Ammonia (R00220, EC 4.3.1.17, 4.3.1.19). Catalysed by L-serine dehydratase: LPB19_12030; threonine dehydratase: ilvA (LPB19_01675).
- Dihydrolipoylprotein => Lipoylprotein. Dihydrolipoylprotein + NAD+ <=> Lipoylprotein + NADH + H+ (R03815, EC 1.8.1.4). Catalysed by dihydrolipoyl dehydrogenase: LPB19_01895, lpdA (LPB19_12725).
- L-Threonine <=> Glycine. L-Threonine <=> Glycine + Acetaldehyde (R00751, EC 4.1.2.48). Catalysed by threonine aldolase: LPB19_16570, ltaE (LPB19_16785).
- Glycine <=> L-Allothreonine. L-Allothreonine <=> Glycine + Acetaldehyde (R06171, EC 4.1.2.48). Catalysed by threonine aldolase: LPB19_16570, ltaE.
- L-Threonine => 2-Oxobutanoate. L-Threonine <=> 2-Oxobutanoate + Ammonia (R00996, EC 4.3.1.19). Catalysed by threonine dehydratase: ilvA.
- L-Serine <=> D-Serine (R00589, EC 5.1.1.10). Catalysed by amino-acid racemase: LPB19_08315.
- L-Serine => Phosphatidylserine. CDP-diacylglycerol + L-Serine <=> CMP + Phosphatidylserine (R01800, EC 2.7.8.8). Catalysed by CDP-diacylglycerol---serine O-phosphatidyltransferase: pssA (LPB19_07065).
- L-Serine => L-Tryptophan. L-Serine + Indoleglycerol phosphate <=> L-Tryptophan + D-Glyceraldehyde 3-phosphate + H2O (R02722, EC 4.2.1.20). Catalysed by tryptophan synthase alpha chain: trpA (LPB19_11145); tryptophan synthase beta chain: trpB (LPB19_11140).
- D-Glycerate <=> Hydroxypyruvate. D-Glycerate + NAD+ <=> Hydroxypyruvate + NADH + H+ (R01388, EC 1.1.1.29, 1.1.1.81). Catalysed by glycerate dehydrogenase: LPB19_00265; glyoxylate/hydroxypyruvate reductase: LPB19_04835.
- D-Glycerate <=> Hydroxypyruvate. D-Glycerate + NADP+ <=> Hydroxypyruvate + NADPH + H+ (R01392, EC 1.1.1.79, 1.1.1.81). Catalysed by glyoxylate/hydroxypyruvate reductase: LPB19_04835.
- D-Glycerate => 3-Phospho-D-glycerate. ATP + D-Glycerate <=> ADP + 3-Phospho-D-glycerate (R01514, EC 2.7.1.31). Catalysed by D-glycerate 3-kinase: LPB19_09285.
- 2-Phospho-D-glycerate <=> 3-Phospho-D-glycerate (R01518, EC 5.4.2.12). Catalysed by 2,3-bisphosphoglycerate-independent phosphoglycerate mutase: LPB19_00540.

[Other genes on the map]
- gcvH (LPB19_06705): glycine cleavage system protein GcvH [K02437]

[Modules complete in this genome]
- Serine biosynthesis, glycerate-3P => serine (M00020)
- Ectoine biosynthesis, aspartate => ectoine (M00033)
- Threonine biosynthesis, aspartate => homoserine => threonine (M00018)
- Betaine biosynthesis, choline => betaine (M00555)
